Organism: Glossina palpalis gambiensis. Proteins placed by automatic annotation (unreviewed entries).

Sub-pathway: phosphatidylethanolamine from CDP-diacylglycerol
Step 2 of 2: phosphatidylserine decarboxylase (EC 4.1.1.65). Genes: GPPI032272 (A0A1B0BJP7)
  a 1,2-diacyl-sn-glycero-3-phospho-L-serine + H(+) = a 1,2-diacyl-sn-glycero-3-phosphoethanolamine + CO2 [RHEA:20828]

Not placed at a step:
Other members. Genes: GPPI033736 (A0A1B0BLC8)

Pathway: phosphatidylethanolamine biosynthesis (phospholipid metabolism) in Glossina palpalis gambiensis.
